A KEGG organism pathway
Organism: Amycolatopsis thermalba (Prokaryotes > Bacteria > Actinomycetota > Amycolatopsis)
Projected from a reference pathway through KEGG orthologs, so not all of it need apply to this organism.
Only part of this genome's gene assignments is listed here.

## Genes
  ligA (L1857_10040): DNA ligase (NAD+) [K01972; EC 6.5.1.2]
  dnaB (L1857_02040): replicative DNA helicase [K02314; EC 5.6.2.3]
  dnaG (L1857_12220): DNA primase [K02316; EC 2.7.7.101]
  polA (L1857_17685): DNA polymerase I [K02335; EC 2.7.7.7]
  dnaE (L1857_28670): DNA polymerase III subunit alpha [K02337; EC 2.7.7.7]
  dnaN (L1857_02335): DNA polymerase III subunit beta [K02338; EC 2.7.7.7]
  holA (L1857_11635): DNA polymerase III subunit delta [K02340; EC 2.7.7.7]
  L1857_28435: DEDD exonuclease domain-containing protein [K02342; EC 2.7.7.7]
  L1857_02005: single-stranded DNA-binding protein [K03111]
  rnhA (L1857_15990): ribonuclease HI [K03469; EC 3.1.26.4]

The pathway described above: DNA replication - Amycolatopsis thermalba
KEGG pathway athm03030
Class: Genetic Information Processing > Replication and repair
